# Vesicle trafficking > endocytic trafficking > ESCRT-mediated sorting > ESCRT-III complex > component VPS20

Organism: Oryza sativa Japonica Group
Source: MapMan bin assignment (MapMan store resource 541)

Genes assigned to this bin (1):
- LOC4329866 (vacuolar protein sorting-associated protein 20 homolog 2)

Identifier: 22.3.1.3.1
Parent bin: Vesicle trafficking > endocytic trafficking > ESCRT-mediated sorting > ESCRT-III complex
